Lipoprotein biosynthesis (signal peptide cleavage) in Elstera cyanobacteriorum

Class: Protein modification. Proteins placed by automatic annotation (unreviewed entries).

Other members. Genes: lspA (CHR90_13550, A0A255XM03)
